Phenylalanine, tyrosine and tryptophan biosynthesis - Aquincola tertiaricarbonis
KEGG pathway ater00400
Organism: Aquincola tertiaricarbonis (Prokaryotes > Bacteria > Betaproteobacteria > Aquincola)
The steps and any description are KEGG's general ones. This genome's genes are matched to them by orthology.
Class: Metabolism > Amino acid metabolism

[Shikimate pathway, phosphoenolpyruvate + erythrose-4P => chorismate (module M00022, complete in this genome)]
Step 1: Phosphoenolpyruvate + D-Erythrose 4-phosphate => 2-Dehydro-3-deoxy-D-arabino-heptonate 7-phosphate. Phosphoenolpyruvate + D-Erythrose 4-phosphate + H2O <=> 2-Dehydro-3-deoxy-D-arabino-heptonate 7-phosphate + Orthophosphate (R01826, EC 2.5.1.54). Catalysed by 3-deoxy-7-phosphoheptulonate synthase: MW290_18355, MW290_24585, MW290_31805.
Step 2: 2-Dehydro-3-deoxy-D-arabino-heptonate 7-phosphate => 3-Dehydroquinate. 2-Dehydro-3-deoxy-D-arabino-heptonate 7-phosphate <=> 3-Dehydroquinate + Orthophosphate (R03083, EC 4.2.3.4). Catalysed by 3-dehydroquinate synthase: aroB (MW290_16835).
Step 3: 3-Dehydroquinate <=> 3-Dehydroshikimate. 3-Dehydroquinate <=> 3-Dehydroshikimate + H2O (R03084, EC 4.2.1.10). Catalysed by 3-dehydroquinate dehydratase II: aroQ (MW290_05300), MW290_10940.
Step 4: 3-Dehydroshikimate <=> Shikimate. Shikimate + NADP+ <=> 3-Dehydroshikimate + NADPH + H+ (R02413, EC 1.1.1.25). Catalysed by shikimate dehydrogenase: MW290_05305, aroE (MW290_27755).
Step 5: Shikimate => Shikimate 3-phosphate. ATP + Shikimate <=> ADP + Shikimate 3-phosphate (R02412, EC 2.7.1.71). Catalysed by shikimate kinase: MW290_16830.
Step 6: Shikimate 3-phosphate <=> 5-O-(1-Carboxyvinyl)-3-phosphoshikimate. Phosphoenolpyruvate + Shikimate 3-phosphate <=> Orthophosphate + 5-O-(1-Carboxyvinyl)-3-phosphoshikimate (R03460, EC 2.5.1.19). Catalysed by 3-phosphoshikimate 1-carboxyvinyltransferase: MW290_20945.
Step 7: 5-O-(1-Carboxyvinyl)-3-phosphoshikimate => Chorismate. 5-O-(1-Carboxyvinyl)-3-phosphoshikimate <=> Chorismate + Orthophosphate (R01714, EC 4.2.3.5). Catalysed by chorismate synthase: aroC (MW290_10465).

[Tryptophan biosynthesis, chorismate => tryptophan (module M00023, complete in this genome)]
Step 1: Chorismate => Anthranilate. Chorismate + Ammonia <=> Anthranilate + Pyruvate + H2O (R00985, EC 4.1.3.27). Catalysed by anthranilate synthase component I: trpE (MW290_30665); anthranilate synthase component II: MW290_30660. Alternatively: Chorismate + L-Glutamine <=> Anthranilate + Pyruvate + L-Glutamate (R00986, EC 4.1.3.27). Catalysed by anthranilate synthase component I: trpE; anthranilate synthase component II: MW290_30660.
Step 2: Anthranilate <=> N-(5-Phospho-D-ribosyl)anthranilate. N-(5-Phospho-D-ribosyl)anthranilate + Diphosphate <=> Anthranilate + 5-Phospho-alpha-D-ribose 1-diphosphate (R01073, EC 2.4.2.18). Catalysed by anthranilate phosphoribosyltransferase: trpD (MW290_30650).
Step 3: N-(5-Phospho-D-ribosyl)anthranilate <=> 1-(2-Carboxyphenylamino)-1-deoxy-D-ribulose 5-phosphate (R03509, EC 5.3.1.24). Catalysed by phosphoribosylanthranilate isomerase: MW290_18520.
Step 4: 1-(2-Carboxyphenylamino)-1-deoxy-D-ribulose 5-phosphate <=> Indoleglycerol phosphate. 1-(2-Carboxyphenylamino)-1-deoxy-D-ribulose 5-phosphate <=> Indoleglycerol phosphate + CO2 + H2O (R03508, EC 4.1.1.48). Catalysed by indole-3-glycerol phosphate synthase: trpC (MW290_30645).
Step 5: Indoleglycerol phosphate <=> L-Tryptophan. L-Serine + Indoleglycerol phosphate <=> L-Tryptophan + D-Glyceraldehyde 3-phosphate + H2O (R02722, EC 4.2.1.20). Catalysed by tryptophan synthase alpha chain: trpA (MW290_18530); tryptophan synthase beta chain: trpB (MW290_18525).

[Phenylalanine biosynthesis, chorismate => phenylpyruvate => phenylalanine (module M00024, complete in this genome)]
Step 1: Chorismate <=> Prephenate (R01715, EC 5.4.99.5). Catalysed by chorismate mutase / prephenate dehydratase: pheA (MW290_20955).
Step 2: Prephenate => Phenylpyruvate. Prephenate <=> Phenylpyruvate + H2O + CO2 (R01373, EC 4.2.1.51, 4.2.1.91). Catalysed by cyclohexadienyl dehydratase: MW290_21575; chorismate mutase / prephenate dehydratase: pheA.
Step 3: Phenylpyruvate <=> L-Phenylalanine. L-Phenylalanine + 2-Oxoglutarate <=> Phenylpyruvate + L-Glutamate (R00694, EC 2.6.1.57, 2.6.1.9). Catalysed by histidinol-phosphate aminotransferase: MW290_12455, hisC (MW290_16365), MW290_21740; aromatic-amino-acid transaminase: MW290_14870, MW290_22770.

[Tyrosine biosynthesis, chorismate => HPP => tyrosine (module M00025, complete in this genome)]
Step 1: Chorismate <=> Prephenate. Reaction R01715 (pheA), as in step 1 of module M00024.
Step 2: Prephenate <=> 3-(4-Hydroxyphenyl)pyruvate. Prephenate + NAD+ <=> 3-(4-Hydroxyphenyl)pyruvate + CO2 + NADH + H+ (R01728, EC 1.3.1.12). Catalysed by prephenate dehydrogenase: MW290_20950.
Step 3: 3-(4-Hydroxyphenyl)pyruvate <=> L-Tyrosine. L-Tyrosine + 2-Oxoglutarate <=> 3-(4-Hydroxyphenyl)pyruvate + L-Glutamate (R00734, EC 2.6.1.57, 2.6.1.9). Catalysed by histidinol-phosphate aminotransferase: MW290_12455, hisC, MW290_21740; aromatic-amino-acid transaminase: MW290_14870, MW290_22770.

[Further reactions]
- Prephenate => L-Arogenate. Oxaloacetate + L-Arogenate <=> L-Aspartate + Prephenate (R01731, EC 2.6.1.57). Catalysed by aromatic-amino-acid transaminase: MW290_14870, MW290_22770.
- L-Arogenate => L-Phenylalanine. L-Arogenate <=> L-Phenylalanine + H2O + CO2 (R00691, EC 4.2.1.51, 4.2.1.91). Catalysed by cyclohexadienyl dehydratase: MW290_21575; chorismate mutase / prephenate dehydratase: pheA.
- Indoleglycerol phosphate <=> Indole. Indoleglycerol phosphate <=> Indole + D-Glyceraldehyde 3-phosphate (R02340, EC 4.2.1.20). Catalysed by tryptophan synthase alpha chain: trpA; tryptophan synthase beta chain: trpB.
- Indole => L-Tryptophan. L-Serine + Indole <=> L-Tryptophan + H2O (R00674, EC 4.2.1.20). Catalysed by tryptophan synthase alpha chain: trpA; tryptophan synthase beta chain: trpB.

[Modules complete in this genome]
- Shikimate pathway, phosphoenolpyruvate + erythrose-4P => chorismate (M00022)
- Tryptophan biosynthesis, chorismate => tryptophan (M00023)
- Phenylalanine biosynthesis, chorismate => phenylpyruvate => phenylalanine (M00024)
- Tyrosine biosynthesis, chorismate => HPP => tyrosine (M00025)
